A KEGG organism pathway
Organism: Cronobacter sakazakii ES15 (Prokaryotes > Bacteria > Enterobacteria > Cronobacter)
The steps and any description are KEGG's general ones. This genome's genes are matched to them by orthology.

[Reactions]
Propenoyl-CoA <=> 3-Hydroxypropionyl-CoA. 3-Hydroxypropionyl-CoA <=> Propenoyl-CoA + H2O (R03045, EC 4.2.1.17). Catalysed by 3-hydroxyacyl-CoA dehydrogenase / enoyl-CoA hydratase / 3-hydroxybutyryl-CoA epimerase: fadJ (ES15_1139); 3-hydroxyacyl-CoA dehydrogenase / enoyl-CoA hydratase / 3-hydroxybutyryl-CoA epimerase / enoyl-CoA isomerase: fadB (ES15_3645).
3-Oxopropanoate => Acetyl-CoA. 3-Oxopropanoate + CoA + NAD+ <=> Acetyl-CoA + CO2 + NADH + H+ (R00705, EC 1.2.1.18, 1.2.1.27). Catalysed by malonate-semialdehyde dehydrogenase (acetylating) / methylmalonate-semialdehyde dehydrogenase: iolA (ES15_3062).
3-Oxopropanoate => Acetyl-CoA. 3-Oxopropanoate + CoA + NADP+ <=> Acetyl-CoA + CO2 + NADPH + H+ (R00706, EC 1.2.1.18). Catalysed by malonate-semialdehyde dehydrogenase (acetylating) / methylmalonate-semialdehyde dehydrogenase: iolA.
(Z)-But-2-ene-1,2,3-tricarboxylate <=> (2S,3R)-3-Hydroxybutane-1,2,3-tricarboxylate. (2S,3R)-3-Hydroxybutane-1,2,3-tricarboxylate <=> (Z)-But-2-ene-1,2,3-tricarboxylate + H2O (R04425, EC 4.2.1.99). Catalysed by aconitate hydratase 2 / 2-methylisocitrate dehydratase: acnB (ES15_3202); aconitate hydratase A / 2-methylisocitrate dehydratase: acnA (ES15_1801).
(2S,3R)-3-Hydroxybutane-1,2,3-tricarboxylate <=> Succinate. (2S,3R)-3-Hydroxybutane-1,2,3-tricarboxylate <=> Pyruvate + Succinate (R00409, EC 4.1.3.30). Catalysed by isocitrate/methylisocitrate lyase: aceA (ES15_0373).
Propanoyl-CoA <=> Propionyladenylate. Propionyladenylate + CoA <=> AMP + Propanoyl-CoA (R00926, EC 6.2.1.1). Catalysed by acetyl-CoA synthetase: acs (ES15_0440).
Propionyladenylate <=> Propanoate. ATP + Propanoate <=> Diphosphate + Propionyladenylate (R01354, EC 6.2.1.1). Catalysed by acetyl-CoA synthetase: acs.
Propanoyl phosphate <=> Propanoyl-CoA. Propanoyl-CoA + Orthophosphate <=> Propanoyl phosphate + CoA (R00921, EC 2.3.1.8). Catalysed by phosphate acetyltransferase: pta (ES15_1177).
2-Oxobutanoate <=> Propanoyl-CoA. 2-Oxobutanoate + CoA <=> Propanoyl-CoA + Formate (R06987, EC 2.3.1.54). Catalysed by formate C-acetyltransferase: pflD2 (ES15_2537).
Enzyme N6-(dihydrolipoyl)lysine => Enzyme N6-(lipoyl)lysine. Enzyme N6-(dihydrolipoyl)lysine + NAD+ <=> Enzyme N6-(lipoyl)lysine + NADH + H+ (R07618, EC 1.8.1.4). Catalysed by dihydrolipoyl dehydrogenase: lpd (ES15_3206).
Propanoate <=> Propanoyl phosphate. ATP + Propanoate <=> ADP + Propanoyl phosphate (R01353, EC 2.7.2.1). Catalysed by acetate kinase: ackA (ES15_1178).
Propenoyl-CoA => Propanoyl-CoA. Propanoyl-CoA + NADP+ <=> Propenoyl-CoA + NADPH + H+ (R00919, EC 1.3.1.-). Catalysed by acrylyl-CoA reductase (NADPH): yhdH (ES15_3589).
beta-Alanine <=> 3-Oxopropanoate. beta-Alanine + 2-Oxoglutarate <=> 3-Oxopropanoate + L-Glutamate (R00908, EC 2.6.1.19). Catalysed by 4-aminobutyrate aminotransferase: puuE (ES15_0214); 4-aminobutyrate aminotransferase / (S)-3-amino-2-methylpropionate transaminase / 5-aminovalerate transaminase: gabT (ES15_1441).
Acetyl-CoA => Malonyl-CoA. ATP + Acetyl-CoA + HCO3- <=> ADP + Orthophosphate + Malonyl-CoA (R00742, EC 6.4.1.2). Catalysed by acetyl-CoA carboxylase, biotin carboxylase subunit: accC (ES15_3594); acetyl-CoA carboxylase carboxyl transferase subunit alpha: accA (ES15_3146); acetyl-CoA carboxylase carboxyl transferase subunit beta: accD (ES15_1156); acetyl-CoA carboxylase biotin carboxyl carrier protein: accB (ES15_3593).
(S)-Methylmalonate semialdehyde => Propanoyl-CoA. (S)-Methylmalonate semialdehyde + CoA + NAD+ <=> Propanoyl-CoA + CO2 + NADH + H+ (R00935, EC 1.2.1.27). Catalysed by malonate-semialdehyde dehydrogenase (acetylating) / methylmalonate-semialdehyde dehydrogenase: iolA.
Succinate <=> Succinyl-CoA. ATP + Succinate + CoA <=> ADP + Orthophosphate + Succinyl-CoA (R00405, EC 6.2.1.5). Catalysed by succinyl-CoA synthetase alpha subunit: sucD (ES15_2701); succinyl-CoA synthetase beta subunit: sucC (ES15_2702).
2-Hydroxybutanoic acid <=> 2-Oxobutanoate. 2-Hydroxybutanoic acid + NAD+ <=> 2-Oxobutanoate + NADH + H+ (R01000, EC 1.1.1.27). Catalysed by L-lactate dehydrogenase: ldh (ES15_1967).
Glycerone phosphate => Methylglyoxal. Glycerone phosphate <=> Methylglyoxal + Orthophosphate (R01016, EC 4.2.3.3). Catalysed by methylglyoxal synthase: mgsA (ES15_2483).
Methylglyoxal => Hydroxyacetone. Methylglyoxal + NADPH + H+ <=> Hydroxyacetone + NADP+ (R02528, EC 1.1.1.-). Catalysed by NADP-dependent alcohol dehydrogenase: yqhD (ES15_0566).
Hydroxyacetone => Propane-1,2-diol. Propane-1,2-diol + NAD+ <=> Hydroxyacetone + NADH + H+ (R10717, EC 1.1.1.6). Catalysed by glycerol dehydrogenase: ES15_3402.
(S)-Lactaldehyde <=> Methylglyoxal. (S)-Lactaldehyde + NAD+ <=> Methylglyoxal + NADH + H+ (R10715, EC 1.1.1.6). Catalysed by glycerol dehydrogenase: ES15_3402.

[Compounds on the reference map, across all species]
Acetyl-CoA; Oxaloacetate; Succinate; Thiamin diphosphate; Malonyl-CoA; Succinyl-CoA; beta-Alanine; Propanoyl-CoA; 2-Oxobutanoate; Glycerone phosphate; Propanoate; (S)-Lactate; 3-Oxopropanoate; (S)-Lactaldehyde; Propanal; Acrylic acid; Methylglyoxal; Propane-1,2-diol; (S)-Methylmalonyl-CoA; Propynoate; Lactoyl-CoA; Propenoyl-CoA; 3-Hydroxypropanoate; (R)-Methylmalonyl-CoA; Methylmalonate; 2-Methylcitrate; beta-Alanyl-CoA; Propanoyl phosphate; (Z)-But-2-ene-1,2,3-tricarboxylate; (2S,3R)-3-Hydroxybutane-1,2,3-tricarboxylate; Hydroxyacetone; 3-Hydroxypropionyl-CoA; Propane-1-ol; Propionyladenylate; 2-Hydroxybutanoic acid; 3-Oxopropionyl-CoA; (S)-Methylmalonate semialdehyde; Enzyme N6-(lipoyl)lysine; Enzyme N6-(dihydrolipoyl)lysine; 2-(alpha-Hydroxypropyl)thiamine diphosphate; Enzyme N6-(S-propyldihydrolipoyl)lysine; 2-Methyl-trans-aconitate

The pathway described above: Propanoate metabolism - Cronobacter sakazakii ES15
KEGG pathway csk00640
Class: Metabolism > Carbohydrate metabolism

[Related pathways]
Glycolysis / Gluconeogenesis; Citrate cycle (TCA cycle); Glycine, serine and threonine metabolism; Cysteine and methionine metabolism; Valine, leucine and isoleucine degradation; beta-Alanine metabolism; Pyruvate metabolism; C5-Branched dibasic acid metabolism; Pantothenate and CoA biosynthesis
